Fructose and mannose metabolism - Caldibacillus thermoamylovorans
KEGG pathway bthv00051
Organism: Caldibacillus thermoamylovorans (Prokaryotes > Bacteria > Bacilli > Caldibacillus)
The steps and any description are KEGG's general ones. This genome's genes are matched to them by orthology.
Class: Metabolism > Carbohydrate metabolism

Reactions:
* D-Fructose 6-phosphate <=> D-Mannose 6-phosphate. D-Mannose 6-phosphate <=> D-Fructose 6-phosphate (R00772, EC 5.3.1.8). Catalysed by mannose-6-phosphate isomerase: manA (CQJ30_17115).
* D-Fructose => D-Fructose 6-phosphate. ATP + D-Fructose <=> ADP + D-Fructose 6-phosphate (R00760, EC 2.7.1.4). Catalysed by fructokinase: CQJ30_17005.
* D-Fructose 6-phosphate => D-Fructose 1,6-bisphosphate. ATP + D-Fructose 6-phosphate <=> ADP + D-Fructose 1,6-bisphosphate (R00756, EC 2.7.1.11). Catalysed by 6-phosphofructokinase 1: pfkA (CQJ30_13550).
* D-Fructose 1,6-bisphosphate => D-Fructose 6-phosphate. D-Fructose 1,6-bisphosphate + H2O <=> D-Fructose 6-phosphate + Orthophosphate (R00762, EC 3.1.3.11). Catalysed by fructose-1,6-bisphosphatase II: glpX (CQJ30_18175).
* D-Fructose 1,6-bisphosphate <=> D-Glyceraldehyde 3-phosphate. D-Fructose 1,6-bisphosphate <=> Glycerone phosphate + D-Glyceraldehyde 3-phosphate (R01068, EC 4.1.2.13). Catalysed by fructose-bisphosphate aldolase, class I: CQJ30_10070; fructose-bisphosphate aldolase, class II: CQJ30_17510, CQJ30_17515, CQJ30_17570, fba (CQJ30_18185), CQJ30_17465.
* D-Glyceraldehyde 3-phosphate <=> Glycerone phosphate (R01015, EC 5.3.1.1). Catalysed by triosephosphate isomerase (TIM): CQJ30_15835.
* D-Fructose 1-phosphate <=> Glycerone phosphate + D-Glyceraldehyde (R02568, EC 4.1.2.13). Catalysed by fructose-bisphosphate aldolase, class I: CQJ30_10070; fructose-bisphosphate aldolase, class II: CQJ30_17510, CQJ30_17515, CQJ30_17570, fba, CQJ30_17465.
* D-Fructose 1-phosphate => D-Fructose 1,6-bisphosphate. ATP + D-Fructose 1-phosphate <=> ADP + D-Fructose 1,6-bisphosphate (R13203, EC 2.7.1.56). Catalysed by 1-phosphofructokinase: pfkB (CQJ30_06940).
* D-Fructose => D-Fructose 1-phosphate. Protein N(pi)-phospho-L-histidine + D-Fructose <=> Protein histidine + D-Fructose 1-phosphate (R03232, EC 2.7.1.202). Catalysed by fructose PTS system EIIA component: CQJ30_17530, CQJ30_17560; fructose PTS system EIIB component: CQJ30_17380, CQJ30_17525; fructose PTS system EIIBC or EIIC component: CQJ30_17385, CQJ30_17520, CQJ30_06945, CQJ30_17565.
* D-Mannose => D-Mannose 6-phosphate. Protein N(pi)-phospho-L-histidine + D-Mannose <=> Protein histidine + D-Mannose 6-phosphate (R02630, EC 2.7.1.191). Catalysed by mannose PTS system EIIA component: CQJ30_17460; mannose PTS system EIIAB component: CQJ30_13815; mannose PTS system EIIC component: CQJ30_13810, CQJ30_17450; mannose PTS system EIID component: CQJ30_13805.
* L-Rhamnose <=> L-Rhamnulose (R02437, EC 5.3.1.14). Catalysed by L-rhamnose isomerase: rhaA (CQJ30_13875).
* L-Rhamnulose => L-Rhamnulose 1-phosphate. ATP + L-Rhamnulose <=> ADP + L-Rhamnulose 1-phosphate (R03014, EC 2.7.1.5). Catalysed by rhamnulokinase: rhaB (CQJ30_13880).
* L-Rhamnulose 1-phosphate => (S)-Lactaldehyde + Glycerone phosphate. L-Rhamnulose 1-phosphate <=> Glycerone phosphate + (S)-Lactaldehyde (R02263, EC 4.1.2.19). Catalysed by rhamnulose-1-phosphate aldolase: rhaD (CQJ30_13870).
* D-Sorbitol <=> D-Fructose. D-Sorbitol + NAD+ <=> D-Fructose + NADH + H+ (R00875, EC 1.1.1.14). Catalysed by L-iditol 2-dehydrogenase: CQJ30_17440.
* alpha-D-Glucose <=> D-Fructose (R00878, EC 5.3.1.5). Catalysed by xylose isomerase: xylA (CQJ30_02850).
* D-Allose 6-phosphate <=> D-Allulose 6-phosphate (R09030, EC 5.3.1.6). Catalysed by ribose 5-phosphate isomerase B: rpiB (CQJ30_18120).
